One subsystem of EMBL GEMs Chryseobacterium daeguense DSM 19388, a genome-scale metabolic model of Chryseobacterium daeguense DSM 19388: 11 reactions and 5 genes.
The model file names no subsystems; reactions are grouped by the subsystem or pathway that their identifiers have in BiGG, VMH, KEGG or MetaCyc, so a group may be only a fragment of its pathway.

- H2O + Two linked disacharide pentapeptide and tripeptide murein units (uncrosslinked, middle of chain) => D-Alanine + Two linked disacharide tetrapeptide and tripeptide murein units (uncrosslinked, middle of chain) in the periplasm. Murein D,D-carboxypeptidase (murein5p3p) (periplasm) (EC 3.4.16.4), encoded by WP_027381658.1.
- 2 Undecaprenyl-diphospho-N-acetylmuramoyl-(N-acetylglucosamine)-L-ala-D-glu-meso-2,6-diaminopimeloyl-D-ala-D-ala [cytosol] => 2 H+ [cytosol] + 2 Undecaprenyl diphosphate [cytosol] + Two linked disacharide pentapeptide murein units (uncrosslinked, middle of chain) [periplasm]. Murein polymerizing transglycosylase, encoded by WP_027378710.1 or WP_027380735.1 or WP_027381042.1.
- Two linked disacharide pentapeptide murein units (uncrosslinked, middle of chain) => D-Alanine + Two disacharide linked murein units, pentapeptide crosslinked tetrapeptide (A2pm->D-ala) (middle of chain) in the periplasm. Murein crosslinking transpeptidase 1A:(A2pm->D-ala) (periplasm), encoded by WP_027381025.1 or WP_027381042.1.
- H2O + Two disacharide linked murein units, pentapeptide crosslinked tetrapeptide (A2pm->D-ala) (middle of chain) => D-Alanine + Two disacharide linked murein units, tetrapeptide corsslinked tetrapeptide (A2pm->D-ala) (middle of chain) in the periplasm. Murein D,D-carboxypeptidase (murein5px4p) (periplasm) (EC 3.4.16.4), encoded by WP_027381658.1.
- Two linked disacharide pentapeptide murein units (uncrosslinked, middle of chain) => D-Alanyl-D-alanine + Two disacharide linked murein units, pentapeptide corsslinked tripeptide (A2pm->A2pm) (middle of chain) in the periplasm. Murein crosslinking transpeptidase 1B:(A2pm->A2pm) (periplasm), encoded by WP_027381025.1 or WP_027381042.1.
- H2O + Two linked disacharide pentapeptide murein units (uncrosslinked, middle of chain) => D-Alanine + Two linked disacharide pentapeptide and tetrapeptide murein units (uncrosslinked, middle of chain) in the periplasm. Murein D,D-carboxypeptidase (murein5p5p) (periplasm) (EC 3.4.16.4), encoded by WP_027381658.1.
- H2O + Two linked disacharide pentapeptide and tetrapeptide murein units (uncrosslinked, middle of chain) => D-Alanine + Two linked disacharide tetrapeptide murein units (uncrosslinked, middle of chain) in the periplasm. Murein D,D-carboxypeptidase (murein5p4p) (periplasm) (EC 3.4.16.4), encoded by WP_027381658.1.
- H2O + Two linked disacharide tetrapeptide murein units (uncrosslinked, middle of chain) => D-Alanine + Two linked disacharide tetrapeptide and tripeptide murein units (uncrosslinked, middle of chain) in the periplasm. Murein L,D-carboxypeptidase (murein4p4p) (periplasm) (EC 3.4.17.13), no gene assigned.
- Undecaprenyl-diphospho-N-acetylmuramoyl-(N-acetylglucosamine)-L-ala-D-glu-meso-2,6-diaminopimeloyl-D-ala-D-ala [cytosol] + Two linked disacharide pentapeptide murein units (uncrosslinked, middle of chain) [periplasm] => H+ [cytosol] + Undecaprenyl diphosphate [cytosol] + Three linked disacharide pentapeptide murein units (uncrosslinked, middle of chain) [periplasm]. Murein polymerizing transglycosylase 2 (three linked units), encoded by WP_027380735.1 or WP_027381042.1.
- Three linked disacharide pentapeptide murein units (uncrosslinked, middle of chain) => 2 D-Alanine + Three disacharide linked murein units (pentapeptide crosslinked tetrapeptide (A2pm->D-ala) tetrapeptide corsslinked tetrapeptide (A2pm->D-ala)) (middle of chain) in the periplasm. Murein crosslinking transpeptidase 1A:(A2pm->D-ala) (periplasm), encoded by WP_027381025.1 or WP_027381042.1.
- H2O + Three disacharide linked murein units (pentapeptide crosslinked tetrapeptide (A2pm->D-ala) tetrapeptide corsslinked tetrapeptide (A2pm->D-ala)) (middle of chain) => D-Alanine + Three disacharide linked murein units (tetrapeptide crosslinked tetrapeptide (A2pm->D-ala) & tetrapeptide corsslinked tetrapeptide (A2pm->D-ala)) (middle of chain) in the periplasm. Murein D,D-carboxypeptidase (murein5px4px4p) (periplasm) (EC 3.4.16.4), encoded by WP_027381658.1.

Genes: WP_027381025.1, WP_027381042.1, WP_027381658.1, WP_027378710.1, WP_027380735.1

Subsystem: Murein Biosynthesis